Acute myeloid leukemia - Tachyglossus aculeatus (Australian echidna)
KEGG pathway tacu05221
Organism: Tachyglossus aculeatus (Australian echidna) (Eukaryotes > Animals > Mammals > Monotremata)
Projected from a reference pathway through KEGG orthologs, so not all of it need apply to this organism.
Only part of this genome's gene assignments is listed here.
Class: Human Diseases > Cancer: specific types

## Interactions and regulation (reference wiring, genes placed by orthology)
  Key: -> activation, -| inhibition, => induced expression, =| repressed expression, --- binding, -+- dissociation, ..> indirect effect, -/- lost interaction, ... state change.
  KIT -> PIK3CB group (PIK3CB, PIK3CD, PIK3CA, PIK3R1, PIK3R2, 119939968 [PIK3R1_2_3]); GRB2; STAT3/STAT5B
  GRB2 -> SOS1/SOS2
  SOS1/SOS2 -> HRAS/KRAS/NRAS
  HRAS/KRAS/NRAS -> PIK3CB group; BRAF/RAF1/ARAF
  PIK3CB group is linked to AKT1/AKT3/AKT2 via Phosphatidylinositol-3,4,5-trisphosphate
  AKT1/AKT3/AKT2 -> CHUK/IKBKB/IKBKG; MTOR (phosphorylation)
  AKT1/AKT3/AKT2 -| BAD (phosphorylation)
  CHUK/IKBKB/IKBKG ..> NFKB1/RELA/119941757 [RELA]
  MTOR -> RPS6KB1/RPS6KB2
  BRAF/RAF1/ARAF -> MAP2K1/MAP2K2 (phosphorylation)
  MAP2K1/MAP2K2 -> MAPK3 (phosphorylation)
  STAT3/STAT5B => PIM1; PIM2
  FLT3 -> PIK3CB group; GRB2; STAT3/STAT5B
  FLT3 -| CEBPA; SPI1
  SPI1 -/- CD14; FCRL6/119946877 [FCGR1A]
  CEBPA -/- PER2
  NRAS -> PIK3CB group; BRAF/RAF1/ARAF
  KRAS -> PIK3CB group; BRAF/RAF1/ARAF
  RUNX1 -/- CSF1R; MPO
  RUNX1/RUNX1T1 -| CEBPA; SPI1
  RUNX1/RUNX1T1 => JUP
  JUP => CCND1; MYC; PPARD
  JUP --- TCF7 group (TCF7, TCF7L1, TCF7L2, LEF1)
  SPI1 -/- CSF1R
  RARA/PML => CCNA1/CCNA2; JUP; RARA/ZBTB16; MYC
  RARA/PML -| SPI1
  RARA/PML =| CEBPE; BCL2A1
  RARA/ZBTB16 => CCNA1/CCNA2; JUP
  RARA/ZBTB16 =| DUSP6

## Genes
  PIK3CB (119925316): phosphatidylinositol-4,5-bisphosphate 3-kinase catalytic subunit alpha/beta/delta [K00922; EC 2.7.1.153]
  PIK3CD (119928657): phosphatidylinositol-4,5-bisphosphate 3-kinase catalytic subunit alpha/beta/delta [K00922; EC 2.7.1.153]
  PIK3CA (119950473): phosphatidylinositol-4,5-bisphosphate 3-kinase catalytic subunit alpha/beta/delta [K00922; EC 2.7.1.153]
  BAD (119943754): Bcl-2-antagonist of cell death [K02158]
  BCL2A1 (119946020): hematopoietic Bcl-2-related protein A1 [K02162]
  NFKB1 (119947659): nuclear factor NF-kappa-B p105 subunit [K02580]
  TCF7 (119950320): transcription factor 7 [K02620]
  PER2 (119943419): period circadian protein 2 [K02633]
  119939968: phosphoinositide-3-kinase regulatory subunit alpha/beta/delta [K02649]
  PIK3R1 (119944606): phosphoinositide-3-kinase regulatory subunit alpha/beta/delta [K02649]
  PIK3R2 (119950141): phosphoinositide-3-kinase regulatory subunit alpha/beta/delta [K02649]
  HRAS (119943939): GTPase HRas [K02833]
  SOS1 (119919742): son of sevenless [K03099]
  SOS2 (119936718): son of sevenless [K03099]
  GRB2 (119921987): growth factor receptor-bound protein 2 [K04364]
  BRAF (119933004): B-Raf proto-oncogene serine/threonine-protein kinase [K04365; EC 2.7.11.1]
  RAF1 (119950321): RAF proto-oncogene serine/threonine-protein kinase [K04366; EC 2.7.11.1]
  MAP2K1 (119946061): mitogen-activated protein kinase kinase 1 [K04368; EC 2.7.12.2]
  MAP2K2 (119949207): mitogen-activated protein kinase kinase 2 [K04369; EC 2.7.12.2]
  MAPK3 (119942057): mitogen-activated protein kinase 1/3 [K04371; EC 2.7.11.24]
  MYC (119940161): Myc proto-oncogene protein [K04377]
  CD14 (119949485): monocyte differentiation antigen CD14 [K04391]
  AKT1 (119920101): RAC serine/threonine-protein kinase [K04456; EC 2.7.11.1]
  AKT3 (119940742): RAC serine/threonine-protein kinase [K04456; EC 2.7.11.1]
  AKT2 (119945990): RAC serine/threonine-protein kinase [K04456; EC 2.7.11.1]
  CHUK (119938078): inhibitor of nuclear factor kappa-B kinase subunit alpha [K04467; EC 2.7.11.10]
  TCF7L1 (119939217): transcription factor 7-like 1 [K04490]
  TCF7L2 (119937953): transcription factor 7-like 2 [K04491]
  LEF1 (119935615): lymphoid enhancer-binding factor 1 [K04492]
  CCND1 (119943621): G1/S-specific cyclin-D1 [K04503]
  PPARD (119930884): peroxisome proliferator-activated receptor delta [K04504]
  RPS6KB1 (119939109): ribosomal protein S6 kinase beta [K04688; EC 2.7.11.1]
  RPS6KB2 (119943361): ribosomal protein S6 kinase beta [K04688; EC 2.7.11.1]
  STAT3 (119934013): signal transducer and activator of transcription 3 [K04692]
  PIM1 (119930648): proto-oncogene serine/threonine-protein kinase Pim-1 [K04702; EC 2.7.11.1]
  119941757: transcription factor p65 [K04735]
  RELA (119943910): transcription factor p65 [K04735]
  CSF1R (119950044): macrophage colony-stimulating factor 1 receptor [K05090; EC 2.7.10.1]
  KIT (119947629): proto-oncogene tyrosine-protein kinase Kit [K05091; EC 2.7.10.1]
  FLT3 (119941457): fms-related tyrosine kinase 3 [K05092; EC 2.7.10.1]
  119946877: high affinity immunoglobulin gamma Fc receptor I [K06498]
  FCRL6 (119947344): high affinity immunoglobulin gamma Fc receptor I [K06498]
  CCNA1 (119941223): cyclin-A [K06627]
  CCNA2 (119947688): cyclin-A [K06627]
  MTOR (119928157): serine/threonine-protein kinase mTOR [K07203; EC 2.7.11.1]
  IKBKB (119928394): inhibitor of nuclear factor kappa-B kinase subunit beta [K07209; EC 2.7.11.10]
  IKBKG (119930088): inhibitor of nuclear factor kappa-B kinase subunit gamma [K07210]
  KRAS (119948840): GTPase KRas [K07827]
  NRAS (119930533): GTPase NRas [K07828]
  RUNX1 (119945166): runt-related transcription factor 1 [K08367]
  RARA (119934848): retinoic acid receptor alpha [K08527]
  PIM2 (119929823): proto-oncogene serine/threonine-protein kinase Pim-2 [K08806; EC 2.7.11.1]
  ARAF (119929470): A-Raf proto-oncogene serine/threonine-protein kinase [K08845; EC 2.7.11.1]
  CEBPA (119935096): CCAAT/enhancer binding protein (C/EBP), alpha [K09055]
  SPI1 (119943674): transcription factor PU.1 [K09438]
  CEBPE (119921156): CCAAT/enhancer binding protein (C/EBP), epsilon [K10051]
  RUNX1T1 (119926889): CBFA2/RNUX1 translocation partner 1 [K10053]
  PML (119928406): E3 SUMO-protein ligase PML [K10054; EC 2.3.2.-]
  ZBTB16 (119934049): zinc finger and BTB domain-containing protein 16 [K10055]
  JUP (119934217): junction plakoglobin [K10056]
  MPO (119939428): myeloperoxidase [K10789; EC 1.11.2.2]
  STAT5B (119934114): signal transducer and activator of transcription 5B [K11224]
  DUSP6 (119937034): dual specificity protein phosphatase 6 [K21946; EC 3.1.3.16, 3.1.3.48]
